Cell division > cell cycle organisation > sister chromatid separation > cohesin regulator complex
Glycine max, MapMan bin assignment (MapMan store resource 533)

Identifier: 13.2.5.1
Parent bin: Cell division > cell cycle organisation > sister chromatid separation
Child terms with annotated genes: Cell division > cell cycle organisation > sister chromatid separation > cohesin regulator complex > component SMC1/TTN8 (2); Cell division > cell cycle organisation > sister chromatid separation > cohesin regulator complex > component SMC3/TTN7 (2); Cell division > cell cycle organisation > sister chromatid separation > cohesin regulator complex > mitotic-specific Kleisin-type component SCC1 (5); Cell division > cell cycle organisation > sister chromatid separation > cohesin regulator complex > meiotic-specific Kleisin-type component SYN1 (2); Cell division > cell cycle organisation > sister chromatid separation > cohesin regulator complex > component SCC3 (1)

Cell division > cell cycle organisation > sister chromatid separation > cohesin regulator complex > component SMC1/TTN8 (2):
glyma.13g123700 LOC100791953

Cell division > cell cycle organisation > sister chromatid separation > cohesin regulator complex > component SMC3/TTN7 (2):
- LOC100779503 (structural maintenance of chromosomes protein 3)
- LOC100810448 (structural maintenance of chromosomes protein 3)

Cell division > cell cycle organisation > sister chromatid separation > cohesin regulator complex > mitotic-specific Kleisin-type component SCC1 (5):
LOC100775734 LOC100803412 LOC100809967 LOC100810733 LOC102661287

Cell division > cell cycle organisation > sister chromatid separation > cohesin regulator complex > meiotic-specific Kleisin-type component SYN1 (2):
LOC100791405, LOC100815989

Cell division > cell cycle organisation > sister chromatid separation > cohesin regulator complex > component SCC3 (1):
LOC100810550
